Spermidine biosynthesis in Thermococcus celer Vu 13 = JCM 8558

Class: Amine and polyamine biosynthesis. Proteins placed by automatic annotation (unreviewed entries).

Sub-pathway: spermidine from putrescine
Step 1 of 1: spermidine synthase (EC 2.5.1.16). Genes: speE (A3L02_04760, A0A218P1W3)
  S-adenosyl 3-(methylsulfanyl)propylamine + putrescine = S-methyl-5'-thioadenosine + spermidine + H(+) [RHEA:12721]
